L-arginine biosynthesis in Fluviibacter phosphoraccumulans

Class: Amino-acid biosynthesis. Proteins placed by automatic annotation (unreviewed entries).

Sub-pathway: N(2)-acetyl-L-ornithine from L-glutamate
Step 1 of 4: amino-acid N-acetyltransferase (EC 2.3.1.1). Genes: argA (ICHIAU1_00570, A0A679HVJ9)
  L-glutamate + acetyl-CoA = N-acetyl-L-glutamate + CoA + H(+) [RHEA:24292]
Step 1 of 4: amino-acid N-acetyltransferase (EC 2.3.1.1); glutamate N-acetyltransferase (EC 2.3.1.35). Genes: argJ (ICHIAU1_02090, A0A7R6RBM4)
  L-glutamate + acetyl-CoA = N-acetyl-L-glutamate + CoA + H(+) [RHEA:24292]
  N(2)-acetyl-L-ornithine + L-glutamate = N-acetyl-L-glutamate + L-ornithine [RHEA:15349]
Step 2 of 4: acetylglutamate kinase (EC 2.7.2.8). Genes: argB (ICHIAU1_09280, A0A679HRE2)
  N-acetyl-L-glutamate + ATP = N-acetyl-L-glutamyl 5-phosphate + ADP [RHEA:14629]
Step 3 of 4: N-acetyl-gamma-glutamyl-phosphate reductase (EC 1.2.1.38). Genes: argC (ICHIAU1_02520, A0A679IES0)
  N-acetyl-L-glutamate 5-semialdehyde + phosphate + NADP(+) = N-acetyl-L-glutamyl 5-phosphate + NADPH + H(+) [RHEA:21588]
Step 4 of 4: acetylornithine transaminase (EC 2.6.1.11). Genes: argD (ICHIAU1_20290, A0A7R6QYV0)
  N(2)-acetyl-L-ornithine + 2-oxoglutarate = N-acetyl-L-glutamate 5-semialdehyde + L-glutamate [RHEA:18049]

Sub-pathway: carbamoyl phosphate from bicarbonate
Step 1 of 1: carbamoyl-phosphate synthase (glutamine-hydrolyzing) (EC 6.3.5.5). Genes: carA (ICHIAU1_12410, A0A7R6TPC1)
  hydrogencarbonate + L-glutamine + 2 ATP + H2O = carbamoyl phosphate + L-glutamate + 2 ADP + phosphate + 2 H(+) [RHEA:18633]
  L-glutamine + H2O = L-glutamate + NH4(+) [RHEA:15889]
Step 1 of 1: carbamoyl-phosphate synthase (glutamine-hydrolyzing) (EC 6.3.5.5); carbamoyl-phosphate synthase (ammonia) (EC 6.3.4.16). Genes: carB (ICHIAU1_12420, A0A7R6R6Q6)
  hydrogencarbonate + L-glutamine + 2 ATP + H2O = carbamoyl phosphate + L-glutamate + 2 ADP + phosphate + 2 H(+) [RHEA:18633]
  hydrogencarbonate + NH4(+) + 2 ATP = carbamoyl phosphate + 2 ADP + phosphate + 2 H(+) [RHEA:18029]

Sub-pathway: L-arginine from L-ornithine and carbamoyl phosphate
Step 1 of 3: ornithine carbamoyltransferase (EC 2.1.3.3). Genes: argF (ICHIAU1_20280, A0A7R6TPK2)
  carbamoyl phosphate + L-ornithine = L-citrulline + phosphate + H(+) [RHEA:19513]
Step 2 of 3: argininosuccinate synthase (EC 6.3.4.5). Genes: argG (ICHIAU1_20270, A0A7R6TQ63)
  L-citrulline + L-aspartate + ATP = 2-(N(omega)-L-arginino)succinate + AMP + diphosphate + H(+) [RHEA:10932]
Step 3 of 3: argininosuccinate lyase (EC 4.3.2.1). Genes: argH (ICHIAU1_00290, A0A679I5X2)
  2-(N(omega)-L-arginino)succinate = fumarate + L-arginine [RHEA:24020]
